MapMan bin: Phytohormone action > brassinosteroid > biosynthesis > steroid 3-dehydrogenase (CPD)
Species: Actinidia chinensis
Database: MapMan bin assignment (PLAZA 5.0)
Identifier: 11.3.1.2
Parent bin: Phytohormone action > brassinosteroid > biosynthesis

Genes assigned to this bin (2):
- Actinidia33929
- Actinidia13932
